Fatty acids biosynthesis in Lysobacter enzymogenes M497-1

Genome GCF_002355975.1 (Gammaproteobacteria); 14 of 15 orthologous groups present.

- AccA, Acetyl-CoA carboxylase alpha subunit (COG0825; EC 6.4.1.2): LEN_RS08490 (WP_096377391.1, 319 aa)
  hydrogencarbonate + acetyl-CoA + ATP = malonyl-CoA + ADP + phosphate + H(+)
- AccB, Biotin carboxyl carrier protein (COG0511): LEN_RS20650 (WP_096380607.1, 159 aa)
- AccC, Biotin carboxylase (COG0439; EC 6.3.4.14): LEN_RS02075 (WP_096376466.1, 425 aa), LEN_RS20655 (WP_074873338.1, 455 aa)
  N(6)-biotinyl-L-lysyl-[protein] + hydrogencarbonate + ATP = N(6)-carboxybiotinyl-L-lysyl-[protein] + ADP + phosphate + H(+)
- AccD, Acetyl-CoA carboxylase beta subunit (COG0777; EC 6.4.1.2): LEN_RS14265 (WP_074866931.1, 295 aa)
  hydrogencarbonate + acetyl-CoA + ATP = malonyl-CoA + ADP + phosphate + H(+)
- FabD, Malonyl CoA-acyl carrier protein transacylase (COG0331; EC 2.3.1.39): LEN_RS12390 (WP_232518526.1, 289 aa), LEN_RS12760 (WP_096378572.1, 373 aa), LEN_RS13805 (WP_096378781.1, 622 aa), LEN_RS16175 (WP_096379161.1, 313 aa)
  holo-[ACP] + malonyl-CoA = malonyl-[ACP] + CoA
- FabH, 3-oxoacyl-[acyl-carrier-protein] synthase III (COG0332; EC 2.3.1.41;EC 2.3.1.180): LEN_RS07410 (WP_172437173.1, 356 aa), LEN_RS16185 (WP_074867686.1, 326 aa), LEN_RS23480 (WP_074871033.1, 340 aa)
  a fatty acyl-[ACP] + malonyl-[ACP] + H(+) = a 3-oxoacyl-[ACP] + holo-[ACP] + CO2; malonyl-[ACP] + acetyl-CoA + H(+) = 3-oxobutanoyl-[ACP] + CO2 + CoA
- FabG, 3-oxoacyl-[acyl-carrier-protein] reductase (COG1028; EC 1.1.1.100): LEN_RS01920 (WP_096376444.1, 265 aa), LEN_RS02230 (WP_096376485.1, 246 aa), LEN_RS02365 (WP_096376508.1, 246 aa), LEN_RS03370 (WP_096376658.1, 247 aa), LEN_RS03830 (WP_096376729.1, 234 aa), LEN_RS05670 (WP_096377009.1, 252 aa), LEN_RS08140 (WP_096377345.1, 257 aa), LEN_RS10005 (WP_096377649.1, 239 aa), LEN_RS11745 (WP_096378037.1, 261 aa), LEN_RS11955 (WP_096378132.1, 270 aa), LEN_RS12075 (WP_096378197.1, 347 aa), LEN_RS12410 (WP_172437237.1, 3561 aa), LEN_RS12465 (WP_096378415.1, 238 aa), LEN_RS12800 (WP_172437241.1, 4783 aa), LEN_RS12815 (WP_074868400.1, 248 aa), LEN_RS12855 (WP_172437244.1, 3648 aa), LEN_RS13780 (WP_096378776.1, 266 aa), LEN_RS13825 (WP_172437259.1, 5173 aa), LEN_RS14090 (WP_096378827.1, 250 aa), LEN_RS15150 (WP_096378999.1, 256 aa), LEN_RS15660 (WP_096379081.1, 246 aa), LEN_RS15670 (WP_096379082.1, 246 aa), LEN_RS16170 (WP_096379160.1, 248 aa), LEN_RS18115 (WP_057946640.1, 261 aa), LEN_RS18880 (WP_096379728.1, 1819 aa), LEN_RS19860 (WP_096380123.1, 274 aa), LEN_RS20040 (WP_096380235.1, 198 aa), LEN_RS20215 (WP_096380319.1, 272 aa), LEN_RS21245 (WP_096380926.1, 267 aa), LEN_RS22230 (WP_074870544.1, 258 aa)
  a (3R)-hydroxyacyl-[ACP] + NADP(+) = a 3-oxoacyl-[ACP] + NADPH + H(+)
- FabA, 3-hydroxymyristoyl/3-hydroxydecanoyl-[acyl carrier protein] dehydratase (COG0764; EC 4.2.1.59): LEN_RS02205 (WP_096376481.1, 113 aa), LEN_RS08525 (WP_074866121.1, 151 aa)
  a (3R)-hydroxyacyl-[ACP] = a (2E)-enoyl-[ACP] + H2O
- FabB, 3-oxoacyl-[acyl-carrier-protein] synthase (COG0304; EC 2.3.1.41): LEN_RS01020 (WP_096376304.1, 404 aa), LEN_RS02250 (WP_096376489.1, 399 aa), LEN_RS12765 (WP_232518286.1, 420 aa), LEN_RS16160 (WP_096379159.1, 417 aa)
  a fatty acyl-[ACP] + malonyl-[ACP] + H(+) = a 3-oxoacyl-[ACP] + holo-[ACP] + CO2
- PaaJ, Acetyl-CoA acetyltransferase (COG0183; EC 2.3.1.9): LEN_RS01955 (WP_074872082.1, 425 aa), LEN_RS10465 (WP_096377718.1, 401 aa), LEN_RS13760 (WP_096378772.1, 397 aa), LEN_RS14970 (WP_096378970.1, 391 aa)
  2 acetyl-CoA = acetoacetyl-CoA + CoA
- FadB, 3-hydroxyacyl-CoA dehydrogenase (COG1250; EC 1.1.1.35): LEN_RS10470 (WP_096377719.1, 791 aa), LEN_RS16130 (WP_096379155.1, 689 aa)
  a (3S)-3-hydroxyacyl-CoA + NAD(+) = a 3-oxoacyl-CoA + NADH + H(+)
- CaiD, Enoyl-CoA hydratase/carnithine racemase (COG1024; EC 4.2.1.17;EC 4.2.1.149): LEN_RS08785 (WP_096377436.1, 260 aa), LEN_RS08810 (WP_096377440.1, 252 aa), LEN_RS08950 (WP_198420039.1, 577 aa), LEN_RS10470 (WP_096377719.1, 791 aa), LEN_RS12775 (WP_096378578.1, 260 aa), LEN_RS12780 (WP_198419963.1, 257 aa), LEN_RS12800 (WP_172437241.1, 4783 aa), LEN_RS12805 (WP_096378590.1, 5483 aa), LEN_RS13600 (WP_096378744.1, 297 aa), LEN_RS15035 (WP_096378977.1, 260 aa), LEN_RS16130 (WP_096379155.1, 689 aa), LEN_RS21525 (WP_096381137.1, 395 aa), LEN_RS21530 (WP_096381140.1, 264 aa)
  (1) a 4-saturated-(3S)-3-hydroxyacyl-CoA = a (3E)-enoyl-CoA + H2O. (2) a (3S)-3-hydroxyacyl-CoA = a (2E)-enoyl-CoA + H2O; (R)-carnitinyl-CoA = crotonobetainyl-CoA + H2O
- CaiA, Acyl-CoA dehydrogenase (COG1960; EC 1.3.99.-): LEN_RS07760 (WP_096377289.1, 596 aa), LEN_RS09785 (WP_096377621.1, 387 aa), LEN_RS11560 (WP_096377959.1, 386 aa), LEN_RS13335 (WP_096378709.1, 414 aa), LEN_RS14960 (WP_096378968.1, 385 aa), LEN_RS16035 (WP_096379139.1, 547 aa), LEN_RS18855 (WP_096379718.1, 828 aa), LEN_RS21535 (WP_096383761.1, 392 aa)
- AcpP, Acyl carrier protein (COG0236): LEN_RS01015 (WP_074871961.1, 88 aa), LEN_RS02195 (WP_074871519.1, 89 aa), LEN_RS03815 (WP_096376727.1, 93 aa), LEN_RS12410 (WP_172437237.1, 3561 aa), LEN_RS12415 (WP_096378385.1, 5525 aa), LEN_RS12420 (WP_172437238.1, 6303 aa), LEN_RS12800 (WP_172437241.1, 4783 aa), LEN_RS12805 (WP_096378590.1, 5483 aa), LEN_RS12810 (WP_096378593.1, 88 aa), LEN_RS12850 (WP_096378611.1, 1230 aa), LEN_RS12855 (WP_172437244.1, 3648 aa), LEN_RS13675 (WP_145960079.1, 1159 aa), LEN_RS13810 (WP_096378782.1, 85 aa), LEN_RS13825 (WP_172437259.1, 5173 aa), LEN_RS16165 (WP_031373652.1, 79 aa), LEN_RS19915 (WP_096380164.1, 2662 aa), LEN_RS19925 (WP_096380172.1, 2215 aa), LEN_RS22400 (WP_096381748.1, 1338 aa)
Not found in this genome: FabI (COG0623)
